EMBL GEMs Xanthomonas gardneri ICMP7383: Tyrosine metabolism
Organism: Xanthomonas gardneri ICMP7383
6 reactions and 4 genes.
The model file names no subsystems; reactions are grouped by the subsystem or pathway that their identifiers have in BiGG, VMH, KEGG or MetaCyc, so a group may be only a fragment of its pathway.

1. 4 Hydroxyphenylpyruvateoxygen oxidoreductase (34HPPOR), EC 1.13.11.27
   3-(4-Hydroxyphenyl)pyruvate + O2 → CO2 + Homogentisate  (cytosol)
   Genes: hppD

2. Homogentisateoxygen 1 2 oxidoreductase  decyclizing (HGNTOR), EC 1.13.11.5
   O2 + Homogentisate → H+ + 4 Maleylacetoacetate  (cytosol)
   Genes: hmgA

3. Maleylacetoacetate isomerase (MACACI), EC 5.2.1.2
   4 Maleylacetoacetate → 4 Fumarylacetoacetate  (cytosol)
   Genes: maiA

4. Fumarylacetoacetase (FUMAC), EC 3.7.1.2
   H2O + 4 Fumarylacetoacetate → Acetoacetate + Fumarate + H+  (cytosol)

5. 2-hydroxyhepta-2,4-diene-1,7-dioate isomerase (HHDDI)
   2-Hydroxyhepta-2-4-dienedioate ⇌ 2-Oxohept-3-ene-1,7-dioate  (cytosol)
   Genes: XJ27_RS21795

6. 2-oxo-hept-3-ene-1,7-dioate hydratase (OHEDH), EC 4.2.1.-
   H2O + 2-Oxohept-3-ene-1,7-dioate → 2,4-Dihydroxyhept-2-enedioate  (cytosol)